AMP biosynthesis via salvage pathway in Streptomyces pactum

Class: Purine metabolism. Proteins placed by automatic annotation (unreviewed entries).

Sub-pathway: AMP from ADP
Step 1 of 1: adenylate kinase (EC 2.7.4.3). Genes: adk (B1H29_14930, A0A1S6J8G7)
  AMP + ATP = 2 ADP [RHEA:12973]

Sub-pathway: AMP from adenine
Step 1 of 1: adenine phosphoribosyltransferase (EC 2.4.2.7). Genes: apt (B1H29_30050, A0A1S6JFP8)
  AMP + diphosphate = 5-phospho-alpha-D-ribose 1-diphosphate + adenine [RHEA:16609]
